Organism: Alectura lathami. Proteins placed by automatic annotation (unreviewed entries).

Other members. Genes: Gk_0 (ALELAT_R06386, A0A7L0VXR2), Gk_1 (ALELAT_R10051, A0A7L0W322)

Pathway: glycerol degradation via glycerol kinase pathway (polyol metabolism) in Alectura lathami.
